Biotin biosynthesis in Paralteromonas sediminis

Class: Cofactor biosynthesis. Proteins placed by automatic annotation (unreviewed entries).

Sub-pathway: 7,8-diaminononanoate from 8-amino-7-oxononanoate (SAM route)
Step 1 of 1: adenosylmethionine--8-amino-7-oxononanoate transaminase (EC 2.6.1.62). Genes: bioA (DRW07_04215, A0A3N5YF69)
  (8S)-8-amino-7-oxononanoate + S-adenosyl-L-methionine = S-adenosyl-4-methylsulfanyl-2-oxobutanoate + (7R,8S)-7,8-diammoniononanoate [RHEA:16861]

Sub-pathway: biotin from 7,8-diaminononanoate
Step 1 of 2: dethiobiotin synthase (EC 6.3.3.3). Genes: bioD (DRW07_04235, A0A3N5YAK9)
  (7R,8S)-7,8-diammoniononanoate + CO2 + ATP = (4R,5S)-dethiobiotin + ADP + phosphate + 3 H(+) [RHEA:15805]
Step 2 of 2: biotin synthase (EC 2.8.1.6). Genes: bioB (DRW07_04220, A0A3N5Y5W8)
  (4R,5S)-dethiobiotin + (sulfur carrier)-SH + 2 reduced [2Fe-2S]-[ferredoxin] + 2 S-adenosyl-L-methionine = (sulfur carrier)-H + biotin + 2 5'-deoxyadenosine + 2 L-methionine + 2 oxidized [2Fe-2S]-[ferredoxin] [RHEA:22060]

Not placed at a step:
Member: pimeloyl-[acyl-carrier protein] methyl ester esterase (EC 3.1.1.85). Genes: bioH (DRW07_10435, A0A3N5XZI7)
  6-carboxyhexanoyl-[ACP] methyl ester + H2O = 6-carboxyhexanoyl-[ACP] + methanol + H(+) [RHEA:42700]
